# Base excision repair - Pseudoclavibacter triregionum
KEGG pathway psev03410
Organism: Pseudoclavibacter triregionum (Prokaryotes > Bacteria > Actinomycetota > Pseudoclavibacter)
Genes are placed on KEGG's reference pathway by orthology. The organism may not use every step.
Class: Genetic Information Processing > Replication and repair

[Genes]
- ung (USB125703_01550): Uracil-DNA glycosylase [K03648; EC 3.2.2.27]
- mutY (USB125703_01606): Adenine DNA glycosylase [K03575; EC 3.2.2.31]
- USB125703_02094: Putative 3-methyladenine DNA glycosylase [K03652; EC 3.2.2.21]
- fpg1 (USB125703_01207): Formamidopyrimidine-DNA glycosylase 1 [K10563; EC 3.2.2.23, 4.2.99.18]
- nei1 (USB125703_00103): Endonuclease 8 1 [K05522; EC 3.2.2.-, 4.2.99.18]
- nei (USB125703_00480): Endonuclease 8 [K05522; EC 3.2.2.-, 4.2.99.18]
- alkA (USB125703_01502): putative bifunctional transcriptional activator/DNA repair enzyme AlkA [K01247; EC 3.2.2.21]
- xthA (USB125703_00625): Exodeoxyribonuclease III [K01142; EC 3.1.11.2]
- exoA (USB125703_00989): Exodeoxyribonuclease [K01142; EC 3.1.11.2]
- polA (USB125703_01825): DNA polymerase I [K02335; EC 2.7.7.7]
- ligA (USB125703_00177): DNA ligase A [K01972; EC 6.5.1.2]
